FAD biosynthesis in Dickeya aquatica

Class: Cofactor biosynthesis. Proteins placed by automatic annotation (unreviewed entries).

Sub-pathway: FAD from FMN
Step 1 of 1: FAD synthase (EC 2.7.7.2); riboflavin kinase (EC 2.7.1.26). Genes: ribF (DAQ1742_03878, A0A375AFH1)
  FMN + ATP + H(+) = FAD + diphosphate [RHEA:17237]
  riboflavin + ATP = FMN + ADP + H(+) [RHEA:14357]
